Pathway: Bacterial secretion system - Pseudomonas nitroreducens
KEGG pathway pnt03070
Organism: Pseudomonas nitroreducens (Prokaryotes > Bacteria > other Gammaproteobacteria > Pseudomonas)
Projected from a reference pathway through KEGG orthologs, so not all of it need apply to this organism.
Class: Environmental Information Processing > Membrane transport

[Genes]
* G5B91_29600: TolC family outer membrane protein [K12340]
* G5B91_08930: HlyD family type I secretion periplasmic adaptor subunit [K11003]
* G5B91_08935: type I secretion system permease/ATPase [K11004]
* G5B91_30725: type II/IV secretion system protein [K02454; EC 7.4.2.8]
* secD (G5B91_25490): protein translocase subunit SecD [K03072]
* secF (G5B91_25485): protein translocase subunit SecF [K03074]
* secE (G5B91_03395): preprotein translocase subunit SecE [K03073]
* secG (G5B91_28145): preprotein translocase subunit SecG [K03075]
* secY (G5B91_03560): preprotein translocase subunit SecY [K03076]
* yajC (G5B91_25495): preprotein translocase subunit YajC [K03210]
* yidC (G5B91_32565): membrane protein insertase YidC [K03217]
* secA (G5B91_06150): preprotein translocase subunit SecA [K03070; EC 7.4.2.8]
* ftsY (G5B91_02240): signal recognition particle-docking protein FtsY [K03110]
* secB (G5B91_30300): protein-export chaperone SecB [K03071]
* ffh (G5B91_25195): signal recognition particle protein [K03106; EC 3.6.5.4]
* G5B91_02545: twin-arginine translocase TatA/TatE family subunit [K03116]
* tatB (G5B91_02540): Sec-independent protein translocase subunit TatB [K03117]
* tatC (G5B91_02535): twin-arginine translocase subunit TatC [K03118]
* tssI (G5B91_04630): type VI secretion system tip protein VgrG [K11904]
* tssI (G5B91_04635): type VI secretion system tip protein VgrG [K11904]
* G5B91_04665: type VI secretion system tube protein Hcp [K11903]
* tssJ (G5B91_04600): type VI secretion system lipoprotein TssJ [K11906]
* tssM (G5B91_04585): type VI secretion system membrane subunit TssM [K11891]
* G5B91_04590: OmpA family protein [K11892]
* tssH (G5B91_04640): type VI secretion system ATPase TssH [K11907]
